Fatty acid biosynthesis in Coniella lustricola

Class: Lipid metabolism. Proteins placed by automatic annotation (unreviewed entries).

Member: very-long-chain (3R)-3-hydroxyacyl-CoA dehydratase (EC 4.2.1.134). Genes: BD289DRAFT_363233 (A0A2T3AFN7), BD289DRAFT_478142 (A0A2T3ANT1)
  a very-long-chain (3R)-3-hydroxyacyl-CoA = a very-long-chain (2E)-enoyl-CoA + H2O [RHEA:45812]
Member: very-long-chain 3-oxoacyl-CoA reductase (EC 1.1.1.330). Genes: BD289DRAFT_419735 (A0A2T3ANJ4)
  a very-long-chain (3R)-3-hydroxyacyl-CoA + NADP(+) = a very-long-chain 3-oxoacyl-CoA + NADPH + H(+) [RHEA:48680]
